Cellular respiration > oxidative phosphorylation > cytochrome c > CCM cytochrome c maturation system (system I)
Chenopodium quinoa, MapMan bin assignment (MapMan store resource 546)

Identifier: 2.4.4.2
Parent bin: Cellular respiration > oxidative phosphorylation > cytochrome c
Child terms with annotated genes: Cellular respiration > oxidative phosphorylation > cytochrome c > CCM cytochrome c maturation system (system I) > CcmABC complex (3); Cellular respiration > oxidative phosphorylation > cytochrome c > CCM cytochrome c maturation system (system I) > heme chaperone (CcmE) (2); Cellular respiration > oxidative phosphorylation > cytochrome c > CCM cytochrome c maturation system (system I) > apocytochrome-heme assembly complex (5)

Cellular respiration > oxidative phosphorylation > cytochrome c > CCM cytochrome c maturation system (system I) > CcmABC complex (3):
aur62035264-ra, yp_009561101.1, yp_009561117.1

Cellular respiration > oxidative phosphorylation > cytochrome c > CCM cytochrome c maturation system (system I) > heme chaperone (CcmE) (2):
- aur62002207-ra
- aur62015492-ra

Cellular respiration > oxidative phosphorylation > cytochrome c > CCM cytochrome c maturation system (system I) > apocytochrome-heme assembly complex (5):
aur62016504-ra, aur62033936-ra, aur62042333-ra, yp_009561108.1, yp_009561109.1
